Organism: Saccharum spontaneum
Source: MapMan bin assignment (PLAZA 5.0)

TAF module shared with SAGA/TFIId complexes (22):
Sspon.01G0012080-1A, Sspon.01G0049410-1B, Sspon.01G0044800-1B, Sspon.02G0017420-3D, Sspon.01G0028610-1A, Sspon.03G0029320-1P, Sspon.08G0004850-2B, Sspon.02G0015600-1A, Sspon.03G0029480-1B, Sspon.02G0017420-1A, Sspon.03G0029320-2C, Sspon.02G0017420-2C, Sspon.01G0012080-3D, Sspon.01G0049410-1P, Sspon.02G0015600-2B, Sspon.08G0004850-1A, Sspon.01G0012080-2C, Sspon.02G0015600-3C, Sspon.03G0029480-2D, Sspon.03G0029320-1B, Sspon.08G0004850-3C, Sspon.01G0049410-2D

TFIId complex (53):
Sspon.04G0017190-3C, Sspon.04G0017190-2B, Sspon.02G0014880-3C, Sspon.02G0038160-2D, Sspon.02G0036170-1B, Sspon.01G0045190-3D, Sspon.08G0025960-2D, Sspon.08G0015980-2B, Sspon.03G0009010-1T, Sspon.03G0009010-2C, Sspon.03G0009010-3D, Sspon.02G0031920-2B, Sspon.03G0021530-3C, Sspon.08G0025960-1C, Sspon.08G0025940-1C, Sspon.01G0021580-1A, Sspon.01G0040590-1B, Sspon.03G0010230-1A, Sspon.08G0015980-1A, Sspon.02G0008160-1A, Sspon.02G0014880-1P, Sspon.01G0045190-1P, Sspon.02G0031920-1A, Sspon.03G0021530-1A, Sspon.01G0018440-1A,
Sspon.03G0014730-1A, Sspon.03G0021550-2C, Sspon.02G0014880-1A, Sspon.02G0014880-4D, Sspon.01G0045190-1B, Sspon.08G0015980-3D, Sspon.03G0010230-2C, Sspon.02G0036170-1P, Sspon.01G0018440-3C, Sspon.03G0010230-3D, Sspon.03G0021550-1A, Sspon.01G0040590-2C, Sspon.02G0036170-2D, Sspon.02G0031920-4D, Sspon.03G0014730-2B, Sspon.03G0021530-2B, Sspon.02G0038110-1B, Sspon.07G0020630-2D, Sspon.01G0040590-3D, Sspon.04G0017190-4D, Sspon.01G0021580-2C, Sspon.07G0020630-1A, Sspon.02G0014880-2B, Sspon.04G0017190-1A, Sspon.01G0018440-2B,
Sspon.01G0021580-1P, Sspon.03G0009010-1A, Sspon.01G0045190-2C

SAGA complex (49):
Sspon.01G0017250-1A, Sspon.01G0017250-1P, Sspon.01G0017250-2B, Sspon.01G0017970-2B, Sspon.01G0017970-3C, Sspon.01G0017970-4D, Sspon.01G0049250-1B, Sspon.01G0053850-1C, Sspon.01G0053850-1P, Sspon.01G0053850-2D, Sspon.01G0057030-1C, Sspon.01G0057030-1P, Sspon.01G0057030-1T, Sspon.01G0057030-2D, Sspon.01G0059800-1D, Sspon.02G0001520-1A, Sspon.02G0002190-1A, Sspon.02G0002190-1P, Sspon.02G0002280-1A, Sspon.02G0002280-2B, Sspon.02G0002280-3C, Sspon.02G0029600-1A, Sspon.02G0029600-2D, Sspon.03G0014730-1A, Sspon.03G0014730-2B,
Sspon.03G0026850-3D, Sspon.03G0028110-1B, Sspon.03G0028110-2C, Sspon.03G0028110-3D, Sspon.04G0012560-2C, Sspon.04G0012560-3D, Sspon.05G0002030-1A, Sspon.05G0002030-1P, Sspon.05G0002030-2D, Sspon.05G0002440-1A, Sspon.05G0002440-2B, Sspon.05G0002440-3C, Sspon.05G0002440-4D, Sspon.05G0022220-1B, Sspon.07G0010080-1A, Sspon.07G0010080-2B, Sspon.07G0016080-1A, Sspon.07G0016080-1P, Sspon.07G0016080-2C, Sspon.07G0037590-1D, Sspon.08G0025940-1C, Sspon.08G0025940-2D, Sspon.08G0025960-1C, Sspon.08G0025960-2D

MEDIATOR complex (108):
Sspon.01G0000290-1A Sspon.01G0000290-2C Sspon.01G0000290-3D Sspon.01G0010430-1A Sspon.01G0010430-1P Sspon.01G0010430-4D Sspon.01G0017040-1A Sspon.01G0017040-2C Sspon.01G0017040-3D Sspon.01G0020610-1A Sspon.01G0020610-2B Sspon.01G0053820-1C Sspon.01G0054010-1C Sspon.01G0054010-2D Sspon.01G0059210-1D Sspon.01G0060120-1D Sspon.01G0062240-1D Sspon.02G0009530-3D Sspon.02G0009540-1A Sspon.02G0009540-2B Sspon.02G0010960-1A Sspon.02G0010960-2B Sspon.02G0010960-3D Sspon.02G0013760-1A Sspon.02G0013760-1T
Sspon.02G0013760-2B Sspon.02G0013760-3D Sspon.02G0016920-1A Sspon.02G0016920-1P Sspon.02G0016920-2B Sspon.02G0016920-3C Sspon.02G0016920-4D Sspon.02G0017550-1A Sspon.02G0017550-2D Sspon.02G0018000-1A Sspon.02G0018000-2B Sspon.02G0018000-3D Sspon.02G0031380-1A Sspon.02G0031380-2B Sspon.02G0031380-3D Sspon.02G0033050-1B Sspon.02G0033050-2C Sspon.02G0033050-3D Sspon.02G0035980-1B Sspon.02G0035980-3D Sspon.03G0017150-2B Sspon.03G0017160-1A Sspon.03G0017160-2C Sspon.03G0017160-3D Sspon.03G0018340-1A
Sspon.03G0018340-1T Sspon.03G0018340-2C Sspon.03G0019650-3D Sspon.03G0043000-2D Sspon.03G0046670-1D Sspon.04G0016360-1A Sspon.04G0028120-1B Sspon.04G0028120-2C Sspon.04G0028120-3D Sspon.04G0028140-1B Sspon.04G0031420-1C Sspon.04G0031420-1P Sspon.04G0031420-2D Sspon.04G0033830-1C Sspon.04G0033830-2D Sspon.05G0000830-1A Sspon.05G0000830-1P Sspon.05G0000830-2B Sspon.05G0012860-1P Sspon.05G0012870-1A Sspon.05G0012870-2B Sspon.05G0012870-3C Sspon.05G0021870-1B Sspon.05G0021870-1P Sspon.05G0021870-1T
Sspon.05G0021870-2D Sspon.05G0021870-2P Sspon.06G0000130-2C Sspon.06G0000140-1A Sspon.06G0004530-1A Sspon.06G0004530-2C Sspon.06G0004530-3D Sspon.06G0007460-1A Sspon.06G0007460-2B Sspon.06G0007460-3D Sspon.06G0007680-1A Sspon.06G0007680-2B Sspon.06G0011940-1A Sspon.06G0011940-2B Sspon.06G0011940-3C Sspon.06G0018390-1A Sspon.06G0018390-2C Sspon.07G0007930-1A Sspon.07G0007930-1P Sspon.07G0007930-4D Sspon.07G0011870-1A Sspon.07G0011870-2B Sspon.07G0012590-1A Sspon.07G0012590-2B Sspon.07G0012590-3D
Sspon.07G0012600-1T Sspon.07G0025490-1B Sspon.07G0025490-2C Sspon.08G0012940-1A Sspon.08G0022180-1B Sspon.08G0022180-2C Sspon.08G0030840-1D Sspon.08G0030840-1P

MapMan bin: RNA biosynthesis > RNA polymerase II-dependent transcription > transcription co-activation
Identifier: 15.3.4
Parent bin: RNA biosynthesis > RNA polymerase II-dependent transcription
Child terms with annotated genes: RNA biosynthesis > RNA polymerase II-dependent transcription > transcription co-activation > TAF module shared with SAGA/TFIId complexes (22); RNA biosynthesis > RNA polymerase II-dependent transcription > transcription co-activation > TFIId complex (53); RNA biosynthesis > RNA polymerase II-dependent transcription > transcription co-activation > SAGA complex (49); RNA biosynthesis > RNA polymerase II-dependent transcription > transcription co-activation > MEDIATOR complex (108)
